# Citrate cycle (TCA cycle) - Sporothrix schenckii
KEGG pathway ssck00020
Organism: Sporothrix schenckii (Eukaryotes > Fungi > Ascomycetes > Sordariomycetes)
Derived from the reference map by orthology, which does not show that the pathway is active here.
Class: Metabolism > Carbohydrate metabolism

The citrate cycle (TCA cycle, Krebs cycle) is an important aerobic pathway for the final steps of the oxidation of carbohydrates and fatty acids. The cycle starts with acetyl-CoA, the activated form of acetate, derived from glycolysis and pyruvate oxidation for carbohydrates and from beta oxidation of fatty acids. The two-carbon acetyl group in acetyl-CoA is transferred to the four-carbon compound of oxaloacetate to form the six-carbon compound of citrate. In a series of reactions two carbons in citrate are oxidized to CO2 and the reaction pathway supplies NADH for use in the oxidative phosphorylation and other metabolic processes. The pathway also supplies important precursor metabolites including 2-oxoglutarate. At the end of the cycle the remaining four-carbon part is transformed back to oxaloacetate. According to the genome sequence data, many organisms seem to lack genes for the full cycle, but contain genes for specific segments.

## Citrate cycle (TCA cycle, Krebs cycle) (module M00009, complete in this genome)
Step 1: Acetyl-CoA + Oxaloacetate <=> Citrate. Citrate + CoA <=> Acetyl-CoA + H2O + Oxaloacetate (R00351, EC 2.3.3.1, 2.3.3.5). Catalysed by citrate synthase: SPSK_09045, SPSK_09168, SPSK_02464.
Step 2: Citrate <=> Isocitrate. Citrate <=> cis-Aconitate + H2O (R01325, EC 4.2.1.3). Catalysed by aconitate hydratase: SPSK_00414. Then: Isocitrate <=> cis-Aconitate + H2O (R01900, EC 4.2.1.3). Catalysed by aconitate hydratase: SPSK_00414. Alternatively: Citrate <=> Isocitrate (R01324, EC 4.2.1.3). Catalysed by aconitate hydratase: SPSK_00414.
Step 3: Isocitrate => 2-Oxoglutarate. Isocitrate + NADP+ <=> Oxalosuccinate + NADPH + H+ (R01899, EC 1.1.1.42). Catalysed by isocitrate dehydrogenase: SPSK_09014. Then: Oxalosuccinate <=> 2-Oxoglutarate + CO2 (R00268, EC 1.1.1.42). Catalysed by isocitrate dehydrogenase: SPSK_09014. Alternatively: Isocitrate + NADP+ <=> 2-Oxoglutarate + CO2 + NADPH + H+ (R00267, EC 1.1.1.42). Catalysed by isocitrate dehydrogenase: SPSK_09014. Alternatively: Isocitrate + NAD+ <=> 2-Oxoglutarate + CO2 + NADH + H+ (R00709, EC 1.1.1.41). Catalysed by isocitrate dehydrogenase (NAD+): SPSK_01714, SPSK_09281.
Step 4: 2-Oxoglutarate + Enzyme N6-(lipoyl)lysine => [Dihydrolipoyllysine-residue succinyltransferase] S-succinyldihydrolipoyllysine. 2-Oxoglutarate + Thiamin diphosphate <=> 3-Carboxy-1-hydroxypropyl-ThPP + CO2 (R00621, EC 1.2.4.2). Catalysed by 2-oxoglutarate dehydrogenase E1 component: SPSK_01410. Then: 3-Carboxy-1-hydroxypropyl-ThPP + Enzyme N6-(lipoyl)lysine <=> [Dihydrolipoyllysine-residue succinyltransferase] S-succinyldihydrolipoyllysine + Thiamin diphosphate (R03316, EC 1.2.4.2). Catalysed by 2-oxoglutarate dehydrogenase E1 component: SPSK_01410. Alternatively: 2-Oxoglutarate + Enzyme N6-(lipoyl)lysine <=> [Dihydrolipoyllysine-residue succinyltransferase] S-succinyldihydrolipoyllysine + CO2 (R01700, EC 1.2.4.2). Catalysed by 2-oxoglutarate dehydrogenase E1 component: SPSK_01410.
Step 5: [Dihydrolipoyllysine-residue succinyltransferase] S-succinyldihydrolipoyllysine <=> Succinyl-CoA + Enzyme N6-(dihydrolipoyl)lysine. Succinyl-CoA + Enzyme N6-(dihydrolipoyl)lysine <=> CoA + [Dihydrolipoyllysine-residue succinyltransferase] S-succinyldihydrolipoyllysine (R02570, EC 2.3.1.61). Catalysed by 2-oxoglutarate dehydrogenase E2 component (dihydrolipoamide succinyltransferase): SPSK_00516.
Step 6: Enzyme N6-(dihydrolipoyl)lysine <=> Enzyme N6-(lipoyl)lysine. Enzyme N6-(dihydrolipoyl)lysine + NAD+ <=> Enzyme N6-(lipoyl)lysine + NADH + H+ (R07618, EC 1.8.1.4). Catalysed by dihydrolipoyl dehydrogenase: SPSK_00489.
Step 7: Succinyl-CoA <=> Succinate. GTP + Succinate + CoA <=> GDP + Orthophosphate + Succinyl-CoA (R00432, EC 6.2.1.4). Catalysed by succinyl-CoA synthetase alpha subunit: SPSK_07522, SPSK_08680; succinyl-CoA synthetase beta subunit: SPSK_08941. Alternatively: ITP + Succinate + CoA <=> IDP + Orthophosphate + Succinyl-CoA (R00727, EC 6.2.1.4). Catalysed by succinyl-CoA synthetase alpha subunit: SPSK_07522, SPSK_08680; succinyl-CoA synthetase beta subunit: SPSK_08941.
Step 8: Succinate <=> Fumarate. Quinone + Succinate <=> Hydroquinone + Fumarate (R02164, EC 1.3.5.1). Catalysed by succinate dehydrogenase (ubiquinone) flavoprotein subunit: SPSK_08603; succinate dehydrogenase (ubiquinone) iron-sulfur subunit: SPSK_09529; succinate dehydrogenase (ubiquinone) cytochrome b560 subunit: SPSK_09780; succinate dehydrogenase (ubiquinone) membrane anchor subunit: SPSK_00895.
Step 9: Fumarate <=> (S)-Malate. (S)-Malate <=> Fumarate + H2O (R01082, EC 4.2.1.2). Catalysed by fumarate hydratase, class II: SPSK_09005.
Step 10: (S)-Malate <=> Oxaloacetate. (S)-Malate + NAD+ <=> Oxaloacetate + NADH + H+ (R00342, EC 1.1.1.37). Catalysed by malate dehydrogenase: SPSK_02491, SPSK_07596.

## Pyruvate oxidation, pyruvate => acetyl-CoA (module M00307, complete in this genome)
Step 1: Pyruvate + Thiamin diphosphate => 2-(alpha-Hydroxyethyl)thiamine diphosphate. Pyruvate + Thiamin diphosphate <=> 2-(alpha-Hydroxyethyl)thiamine diphosphate + CO2 (R00014, EC 1.2.4.1). Catalysed by pyruvate dehydrogenase E1 component subunit alpha: SPSK_01733; pyruvate dehydrogenase E1 component subunit beta: SPSK_06320.
Step 2: 2-(alpha-Hydroxyethyl)thiamine diphosphate + Enzyme N6-(lipoyl)lysine <=> [Dihydrolipoyllysine-residue acetyltransferase] S-acetyldihydrolipoyllysine + Thiamin diphosphate (R03270, EC 1.2.4.1). Catalysed by pyruvate dehydrogenase E1 component subunit alpha: SPSK_01733; pyruvate dehydrogenase E1 component subunit beta: SPSK_06320.
Step 3: [Dihydrolipoyllysine-residue acetyltransferase] S-acetyldihydrolipoyllysine <=> Acetyl-CoA + Enzyme N6-(dihydrolipoyl)lysine. Acetyl-CoA + Enzyme N6-(dihydrolipoyl)lysine <=> CoA + [Dihydrolipoyllysine-residue acetyltransferase] S-acetyldihydrolipoyllysine (R02569, EC 2.3.1.12). Catalysed by pyruvate dehydrogenase E2 component (dihydrolipoyllysine-residue acetyltransferase): SPSK_07465.
- Alternative to steps 1-3: Pyruvate => Acetyl-CoA. Pyruvate + CoA + NAD+ <=> Acetyl-CoA + CO2 + NADH + H+ (R00209, EC 1.2.1.104). Catalysed by pyruvate dehydrogenase E1 component subunit alpha: SPSK_01733; pyruvate dehydrogenase E1 component subunit beta: SPSK_06320; dihydrolipoyl dehydrogenase: SPSK_00489; pyruvate dehydrogenase E2 component (dihydrolipoyllysine-residue acetyltransferase): SPSK_07465.
Step 4: Enzyme N6-(dihydrolipoyl)lysine <=> Enzyme N6-(lipoyl)lysine. Reaction R07618 (SPSK_00489), as in step 6 of module M00009.

## Further reactions
- Acetyl-CoA + Oxaloacetate <=> Citrate. ATP + Citrate + CoA <=> ADP + Orthophosphate + Acetyl-CoA + Oxaloacetate (R00352, EC 2.3.3.8). Catalysed by ATP citrate (pro-S)-lyase: SPSK_04085, SPSK_04328.
- Oxaloacetate => Phosphoenolpyruvate. ATP + Oxaloacetate <=> ADP + Phosphoenolpyruvate + CO2 (R00341, EC 4.1.1.49). Catalysed by phosphoenolpyruvate carboxykinase (ATP): SPSK_02442.
- Pyruvate => Oxaloacetate. ATP + Pyruvate + HCO3- <=> ADP + Orthophosphate + Oxaloacetate (R00344, EC 6.4.1.1). Catalysed by pyruvate carboxylase: SPSK_03872.

## Compounds on the reference map, across all species
Pyruvate; Acetyl-CoA; 2-Oxoglutarate; Oxaloacetate; Succinate; Thiamin diphosphate; Phosphoenolpyruvate; Succinyl-CoA; Fumarate; (S)-Malate; Citrate; Isocitrate; cis-Aconitate; 2-(alpha-Hydroxyethyl)thiamine diphosphate; Oxalosuccinate; 3-Carboxy-1-hydroxypropyl-ThPP; Enzyme N6-(lipoyl)lysine; Enzyme N6-(dihydrolipoyl)lysine; [Dihydrolipoyllysine-residue succinyltransferase] S-succinyldihydrolipoyllysine; [Dihydrolipoyllysine-residue acetyltransferase] S-acetyldihydrolipoyllysine

## Modules complete in this genome
- Citrate cycle, first carbon oxidation, oxaloacetate => 2-oxoglutarate (M00010)
- Citrate cycle, second carbon oxidation, 2-oxoglutarate => oxaloacetate (M00011)
- Gluconeogenesis, oxaloacetate => fructose-6P (M00003)
- Citrate cycle (TCA cycle, Krebs cycle) (M00009)
- Pyruvate oxidation, pyruvate => acetyl-CoA (M00307)

## Related pathways
- Glycolysis / Gluconeogenesis; Ascorbate and aldarate metabolism; Fatty acid biosynthesis; Fatty acid elongation; Fatty acid degradation; Oxidative phosphorylation; Arginine biosynthesis; Alanine, aspartate and glutamate metabolism; Valine, leucine and isoleucine degradation; Tyrosine metabolism; D-Amino acid metabolism; Glyoxylate and dicarboxylate metabolism
